(R)-pantothenate biosynthesis in Clostridium butyricum E4 str. BoNT E BL5262

Class: Cofactor biosynthesis. Proteins placed by automatic annotation (unreviewed entries).

Sub-pathway: (R)-pantoate from 3-methyl-2-oxobutanoate
Step 1 of 2: 3-methyl-2-oxobutanoate hydroxymethyltransferase (EC 2.1.2.11). Genes: panB (CLP_2007, C4IG55)
  (6R)-5,10-methylene-5,6,7,8-tetrahydrofolate + 3-methyl-2-oxobutanoate + H2O = 2-dehydropantoate + (6S)-5,6,7,8-tetrahydrofolate [RHEA:11824]
Step 2 of 2: 2-dehydropantoate 2-reductase (EC 1.1.1.169). Genes: CLP_0856 (C4ICH9)
  (R)-pantoate + NADP(+) = 2-dehydropantoate + NADPH + H(+) [RHEA:16233]

Sub-pathway: beta-alanine from L-aspartate
Step 1 of 1: aspartate 1-decarboxylase (EC 4.1.1.11). Genes: panD (CLP_2009, C4IG57)
  L-aspartate + H(+) = beta-alanine + CO2 [RHEA:19497]

Sub-pathway: (R)-pantothenate from (R)-pantoate and beta-alanine
Step 1 of 1: pantoate--beta-alanine ligase (AMP-forming) (EC 6.3.2.1). Genes: panC (CLP_2008, C4IG56)
  (R)-pantoate + beta-alanine + ATP = (R)-pantothenate + AMP + diphosphate + H(+) [RHEA:10912]
